Organism: Xenorhabdus ishibashii. Proteins placed by automatic annotation (unreviewed entries).

Sub-pathway: CMP-3-deoxy-D-manno-octulosonate from 3-deoxy-D-manno-octulosonate and CTP
Step 1 of 1: 3-deoxy-manno-octulosonate cytidylyltransferase (EC 2.7.7.38). Genes: kdsB (Xish_00425, A0A2D0KD56)
  3-deoxy-alpha-D-manno-oct-2-ulosonate + CTP = CMP-3-deoxy-beta-D-manno-octulosonate + diphosphate [RHEA:23448]

Pathway: CMP-3-deoxy-D-manno-octulosonate biosynthesis (nucleotide-sugar biosynthesis) in Xenorhabdus ishibashii.
